Gut microbiome atlas model msp_1827: Fructose and mannose metabolism
Organism: unclassified Bacteroidales (metagenomic species pangenome msp_1827)
8 reactions.
The model file names no subsystems; reactions are grouped by the subsystem or pathway that their identifiers have in BiGG, VMH, KEGG or MetaCyc, so a group may be only a fragment of its pathway.

1. D-Glucitol:NAD+ 2-oxidoreductase (rxn00634), EC 1.1.1.14, 1.1.1.15
   NAD + Sorbitol <=> NADH + H+ + D-Fructose  (cytosol)

2. L-Fuculose-1-phosphate lactaldehyde-lyase (rxn01620), EC 4.1.2.17
   L-Fuculose1-phosphate <=> Glycerone-phosphate + L-Lactaldehyde  (cytosol)

3. D-Fructose 1-phosphate D-glyceraldehyde-3-phosphate-lyase (rxn01870), EC 4.1.2.13
   D-fructose-1-phosphate => Glycerone-phosphate + D-Glyceraldehyde  (cytosol)

4. L-Fucose ketol-isomerase (rxn02263), EC 5.3.1.25
   L-Fucose <=> L-Fuculose  (cytosol)

5. rxn02313, EC 1.1.1.-
   NADPH + H+ + L-Sorbose 1P => NADP + Sorbitol 6-phosphate  (cytosol)

6. Protein-N(pai)-phosphohistidine:sugar N(pai)-phosphotransferase (rxn06201), EC 2.7.1.69
   H+ + D-Mannose + Protein N-pros-phosphohistidine => D-mannose-6-phosphate + Protein histidine  (cytosol)

7. D-Mannose 6-phosphate 1,6-phosphomutase (rxn01329), EC 5.4.2.8
   D-mannose-6-phosphate <=> D-Mannose1-phosphate  (cytosol)

8. GTP:alpha-D-mannose-1-phosphate guanylyltransferase (rxn00641), EC 2.7.7.13
   GTP + D-Mannose1-phosphate <=> PPi + GDP-mannose  (cytosol)